# Base excision repair - Candidatus Nitrosocaldus cavascurensis
KEGG pathway ncv03410
Organism: Candidatus Nitrosocaldus cavascurensis (Prokaryotes > Archaea > Nitrososphaerota > Nitrosocaldus)
Projected from a reference pathway through KEGG orthologs, so not all of it need apply to this organism.
Class: Genetic Information Processing > Replication and repair

Genes
- nfo (NCAV_0118): deoxyribonuclease IV [K01151; EC 3.1.21.2]
- NCAV_0495: deoxyribonuclease IV [K01151; EC 3.1.21.2]
- NCAV_0785: DNA-3-methyladenine glycosylase [K03652; EC 3.2.2.21]
- NCAV_0552: N-glycosylase/DNA lyase [K03660; EC 3.2.2.-, 4.2.99.18]
- fen (NCAV_0427): flap endonuclease-1 [K04799; EC 3.1.-.-]
- pcn (NCAV_1687): proliferating cell nuclear antigen [K04802]
- lig (NCAV_0398): DNA ligase 1 [K10747; EC 6.5.1.1, 6.5.1.6, 6.5.1.7]
- NCAV_0095: endonuclease III [K10773; EC 3.2.2.-, 4.2.99.18]
